Phytohormone action > abscisic acid > perception and signalling
Glycine max, MapMan bin assignment (MapMan store resource 533)

Identifier: 11.1.2
Parent bin: Phytohormone action > abscisic acid
Child terms with annotated genes: Phytohormone action > abscisic acid > perception and signalling > receptor activities (44); Phytohormone action > abscisic acid > perception and signalling > signal transducer (AIP2) (2); Phytohormone action > abscisic acid > perception and signalling > signal transducer (RHA2) (2); Phytohormone action > abscisic acid > perception and signalling > signal transducer (KEG) (4); Phytohormone action > abscisic acid > perception and signalling > signal transducer (SDIR1) (4); Phytohormone action > abscisic acid > perception and signalling > perception modulator (ABAR) (3); Phytohormone action > abscisic acid > perception and signalling > perception modulator (SOAR) (1)

Phytohormone action > abscisic acid > perception and signalling > receptor activities (44):
LOC100306214, LOC100500065, LOC100526923, LOC100775652, LOC100777324, LOC100778183, LOC100779437, LOC100779954, LOC100781585, LOC100784381, LOC100786749, LOC100787948, LOC100788199, LOC100788295, LOC100788395, LOC100788576, LOC100789207, LOC100790085, LOC100791384, LOC100791754, LOC100792229, LOC100792328, LOC100793531, LOC100794619, LOC100798803,
LOC100799469, LOC100802159, LOC100803321, LOC100803764, LOC100804400, LOC100805281, LOC100805378, LOC100805641, LOC100808416, LOC100809023, LOC100810273, LOC100810504, LOC100812097, LOC100812974, LOC100813825, LOC100814132, LOC100819216, LOC102662702, LOC112998576

Phytohormone action > abscisic acid > perception and signalling > signal transducer (AIP2) (2):
- LOC100798732 (E3 ubiquitin-protein ligase AIP2)
- LOC100800189 (E3 ubiquitin-protein ligase AIP2)

Phytohormone action > abscisic acid > perception and signalling > signal transducer (RHA2) (2):
- LOC100797628 (E3 ubiquitin-protein ligase RHA2A)
- LOC100803789 (E3 ubiquitin-protein ligase RHA2A)

Phytohormone action > abscisic acid > perception and signalling > signal transducer (KEG) (4):
glyma.04g134800, LOC100777576, LOC100782956, LOC100783181

Phytohormone action > abscisic acid > perception and signalling > signal transducer (SDIR1) (4):
LOC100777936, LOC100796551, LOC100816448, LOC100805406

Phytohormone action > abscisic acid > perception and signalling > perception modulator (ABAR) (3):
CHLH, LOC100787735, LOC100806079

Phytohormone action > abscisic acid > perception and signalling > perception modulator (SOAR) (1):
LOC100793484
